Organism: Allium sativum
Source: MapMan bin assignment (PLAZA 5.0)

Genes assigned to this bin (1):
- Asa6G05156

MapMan bin: Carbohydrate metabolism > nucleotide sugar biosynthesis > UDP-D-xylose biosynthesis > UDP-D-apiose / UPD-D-xylose synthetase
Identifier: 3.13.5.2
Parent bin: Carbohydrate metabolism > nucleotide sugar biosynthesis > UDP-D-xylose biosynthesis
